Long-term potentiation - Mus pahari (shrew mouse)
KEGG pathway mpah04720
Organism: Mus pahari (shrew mouse) (Eukaryotes > Animals > Mammals > Rodents)
The steps and any description are KEGG's general ones. This genome's genes are matched to them by orthology.
Class: Organismal Systems > Nervous system

Hippocampal long-term potentiation (LTP), a long-lasting increase in synaptic efficacy, is the molecular basis for learning and memory. Tetanic stimulation of afferents in the CA1 region of the hippocampus induces glutamate release and activation of glutamate receptors in dendritic spines. A large increase in [Ca2+]i resulting from influx through NMDA receptors leads to constitutive activation of CaM kinase II (CaM KII) . Constitutively active CaM kinase II phosphorylates AMPA receptors, resulting in potentiation of the ionic conductance of AMPA receptors. Early-phase LTP (E-LTP) expression is due, in part, to this phosphorylation of the AMPA receptor. It is hypothesized that postsynaptic Ca2+ increases generated through NMDA receptors activate several signal transduction pathways including the Erk/MAP kinase and cAMP regulatory pathways. The convergence of these pathways at the level of the CREB/CRE transcriptional pathway may increase expression of a family of genes required for late-phase LTP (L-LTP).

Interactions and regulation (reference wiring, genes placed by orthology)
- L-Glutamate activates Gria1/Gria2, Grin1 group (Grin1, Grin2a, Grin2b, Grin2c, Grin2d) and Grm1/Grm5.
- Gria1/Gria2 acts indirectly on Grin1 group.
- Grin1 group is linked to Calm1 group (Calm1, Calml4, Calml3, Calm2, Calm3, 110334182 [CALM]) via Calcium cation.
- Calm1 group is linked to Cacna1c and Itpr1/Itpr2/Itpr3 via Calcium cation.
- Calm1 group activates Ppp3ca group (Ppp3ca, Ppp3cb, Ppp3cc, Ppp3r2, Ppp3r1), Adcy1/Adcy8, Camk2d group (Camk2d, Camk2g, Camk2b, Camk2a), Hras group (Hras, Kras, Nras, 110318967 [HRAS], 110333346 [HRAS], 110338480 [HRAS]) and Camk4.
- Adcy1/Adcy8 is linked to Prkacb/Prkaca and Rapgef3 via 3',5'-Cyclic AMP.
- Rapgef3 activates Rap1a/Rap1b.
- Rap1a/Rap1b activates Braf/Raf1/Araf.
- Braf/Raf1/Araf activates Map2k1/Map2k2.
- Map2k1/Map2k2 activates Mapk3/Mapk1.
- Mapk3/Mapk1 activates Rps6ka6 group (Rps6ka6, Rps6ka3, Rps6ka1, 110337879 [RPS6KA]).
- Rps6ka6 group activates Atf4 by phosphorylation.
- Prkacb/Prkaca activates Rap1a/Rap1b and Mapk3/Mapk1.
- Prkacb/Prkaca activates Gria1/Gria2 and Ppp1r1a by phosphorylation.
- Ppp1r1a inhibits Ppp1cc/Ppp1ca/Ppp1cb.
- Ppp1cc/Ppp1ca/Ppp1cb inhibits Camk2d group.
- Camk2d group activates Grm1/Grm5.
- Camk2d group activates Gria1/Gria2 by phosphorylation.
- Camk2d group acts indirectly on Mapk3/Mapk1.
- Grm1/Grm5 activates 110336980 [GNAQ].
- 110336980 [GNAQ] activates Plcb4 group (Plcb4, Plcb2, Plcb1, Plcb3).
- Plcb4 group is linked to Prkca/Prkcb/Prkcg via Diacylglycerol.
- Plcb4 group is linked to Itpr1/Itpr2/Itpr3 via D-myo-Inositol 1,4,5-trisphosphate.
- Prkca/Prkcb/Prkcg acts indirectly on Grin1 group.
- Ppp3ca group inhibits Ppp1r1a.
- Hras group activates Braf/Raf1/Araf.
- Camk4 activates Crebbp/Ep300 by phosphorylation.
- Crebbp/Ep300 binds Atf4.

Genes
- Ppp1cc (110312794): serine/threonine-protein phosphatase PP1-gamma catalytic subunit [K06269; EC 3.1.3.16]
- Rps6ka6 (110313419): ribosomal protein S6 kinase alpha-6 isoform X1 [K04373; EC 2.7.11.1]
- Rps6ka3 (110313426): ribosomal protein S6 kinase alpha-3 [K04373; EC 2.7.11.1]
- Araf (110314283): serine/threonine-protein kinase A-Raf [K08845; EC 2.7.11.1]
- Raf1 (110314893): RAF proto-oncogene serine/threonine-protein kinase isoform X1 [K04366; EC 2.7.11.1]
- Kras (110316221): GTPase KRas isoform X1 [K07827]
- Braf (110316269): serine/threonine-protein kinase B-raf [K04365; EC 2.7.11.1]
- Grin2b (110316284): glutamate receptor ionotropic, NMDA 2B [K05210]
- Cacna1c (110317086): voltage-dependent L-type calcium channel subunit alpha-1C isoform X1 [K04850]
- Ppp1ca (110317198): serine/threonine-protein phosphatase PP1-alpha catalytic subunit isoform X1 [K06269; EC 3.1.3.16]
- Itpr1 (110317210): inositol 1,4,5-trisphosphate receptor type 1 isoform X1 [K04958]
- Itpr2 (110317251): inositol 1,4,5-trisphosphate receptor type 2 isoform X1 [K04959]
- Plcb4 (110317815): 1-phosphatidylinositol 4,5-bisphosphate phosphodiesterase beta-4 [K05858; EC 3.1.4.11]
- Plcb2 (110318415): 1-phosphatidylinositol 4,5-bisphosphate phosphodiesterase beta-2 isoform X1 [K05858; EC 3.1.4.11]
- Grm5 (110318463): metabotropic glutamate receptor 5 isoform X1 [K04604]
- 110318967: GTPase HRas-like isoform X1 [K02833]
- Grin2d (110319211): glutamate receptor ionotropic, NMDA 2D [K05212]
- Grin1 (110319261): glutamate receptor ionotropic, NMDA 1 isoform X1 [K05208]
- Hras (110319567): GTPase HRas [K02833]
- Plcb1 (110319646): 1-phosphatidylinositol 4,5-bisphosphate phosphodiesterase beta-1 isoform X1 [K05858; EC 3.1.4.11]
- Rap1a (110319932): ras-related protein Rap-1A [K04353]
- Mapk3 (110320020): mitogen-activated protein kinase 3 isoform X1 [K04371; EC 2.7.11.24]
- Prkcb (110320075): protein kinase [K19662; EC 2.7.11.13]
- Gria2 (110320188): glutamate receptor 2 isoform X1 [K05198]
- Nras (110320340): GTPase NRas [K07828]
- Camk2d (110320932): calcium/calmodulin-dependent protein kinase type II subunit delta isoform X1 [K04515; EC 2.7.11.17]
- Prkacb (110320995): cAMP-dependent protein kinase catalytic subunit beta isoform X1 [K04345; EC 2.7.11.11]
- Ppp3ca (110321008): serine/threonine-protein phosphatase 2B catalytic subunit alpha isoform isoform X1 [K04348; EC 3.1.3.16]
- Ppp3r2 (110322987): calcineurin subunit [K06268]
- Rps6ka1 (110323590): ribosomal protein S6 kinase alpha-1 isoform X1 [K04373; EC 2.7.11.1]
- Calm1 (110324261): calmodulin [K02183]
- Ppp1cb (110324329): serine/threonine-protein phosphatase PP1-beta catalytic subunit [K06269; EC 3.1.3.16]
- Ppp3cb (110325335): serine/threonine-protein phosphatase 2B catalytic subunit beta isoform isoform X1 [K04348; EC 3.1.3.16]
- Ppp3cc (110325367): serine/threonine-protein phosphatase 2B catalytic subunit gamma isoform isoform X1 [K04348; EC 3.1.3.16]
- Camk2g (110325574): calcium/calmodulin-dependent protein kinase type II subunit gamma isoform X1 [K04515; EC 2.7.11.17]
- Map2k2 (110326321): dual specificity mitogen-activated protein kinase kinase 2 isoform X1 [K04369; EC 2.7.12.2]
- Rap1b (110326460): ras-related protein Rap-1b isoform X1 [K07836]
- Map2k1 (110327244): dual specificity mitogen-activated protein kinase kinase 1 [K04368; EC 2.7.12.2]
- Calml4 (110328293): calmodulin-like protein 4 isoform X1 [K02183]
- Mapk1 (110329343): mitogen-activated protein kinase 1 isoform X1 [K04371; EC 2.7.11.24]
- Grin2a (110329701): glutamate receptor ionotropic, NMDA 2A [K05209]
- Crebbp (110330048): CREB-binding protein isoform X1 [K04498; EC 2.3.1.48]
- Ppp3r1 (110330477): calcineurin subunit [K06268]
- Adcy1 (110330584): adenylate cyclase type 1 [K08041; EC 4.6.1.1]
- Camk2b (110331006): calcium/calmodulin-dependent protein kinase type II subunit beta isoform X1 [K04515; EC 2.7.11.17]
- Gria1 (110331056): glutamate receptor 1 isoform X1 [K05197]
- Grin2c (110331735): glutamate receptor ionotropic, NMDA 2C [K05211]
- Prkca (110332714): protein kinase [K02677; EC 2.7.11.13]
- Camk2a (110332832): calcium/calmodulin-dependent protein kinase type II subunit alpha isoform X1 [K04515; EC 2.7.11.17]
- Camk4 (110333240): calcium/calmodulin-dependent protein kinase type IV [K05869; EC 2.7.11.17]
- 110333346: GTPase HRas-like [K02833]
- Calml3 (110334170): calmodulin-like protein 3 [K02183]
- 110334182: calmodulin-4 [K02183]
- Ep300 (110334526): histone acetyltransferase p300 [K04498; EC 2.3.1.48]
- Adcy8 (110334612): adenylate cyclase type 8 isoform X1 [K08048; EC 4.6.1.1]
- Atf4 (110334651): cyclic AMP-dependent transcription factor ATF-4 [K04374]
- Rapgef3 (110334708): rap guanine nucleotide exchange factor 3 isoform X1 [K08014]
- Ppp1r1a (110335041): protein phosphatase 1 regulatory subunit 1A [K08050]
- Calm2 (110336102): calmodulin isoform X1 [K02183]
- Prkcg (110336366): protein kinase [K19663; EC 2.7.11.13]
- Calm3 (110336466): calmodulin [K02183]
- Plcb3 (110336671): 1-phosphatidylinositol 4,5-bisphosphate phosphodiesterase beta-3 isoform X1 [K05858; EC 3.1.4.11]
- 110336980: guanine nucleotide-binding protein G(q) subunit alpha [K04634]
- Prkaca (110337220): cAMP-dependent protein kinase catalytic subunit alpha isoform X1 [K04345; EC 2.7.11.11]
- 110337879: ribosomal protein S6 kinase alpha-2 [K04373; EC 2.7.11.1]
- Grm1 (110338039): metabotropic glutamate receptor 1 isoform X1 [K04603]
- Itpr3 (110338229): inositol 1,4,5-trisphosphate receptor type 3 [K04960]
- 110338480: GTPase HRas-like [K02833]

Compounds on the reference map, across all species
L-Glutamate; Calcium cation; Diacylglycerol; Magnesium cation; 3',5'-Cyclic AMP; D-myo-Inositol 1,4,5-trisphosphate; Sodium cation

Related pathways
- MAPK signaling pathway; Calcium signaling pathway; Glutamatergic synapse
